A KEGG organism pathway
Organism: Brucella pseudintermedia (Prokaryotes > Bacteria > Alphaproteobacteria > Brucella)
Genes are placed on KEGG's reference pathway by orthology. The organism may not use every step.

[Genes]
NIK97_06585: 3'-5' exonuclease [K02342; EC 2.7.7.7]
dnaQ (NIK97_08715): DNA polymerase III subunit epsilon [K02342; EC 2.7.7.7]
dnaE (NIK97_01850): DNA polymerase III subunit alpha [K02337; EC 2.7.7.7]
NIK97_09480: DNA polymerase III subunit gamma/tau [K02343; EC 2.7.7.7]
NIK97_03295: DNA polymerase III subunit delta' [K02341; EC 2.7.7.7]
holA (NIK97_08645): DNA polymerase III subunit delta [K02340; EC 2.7.7.7]
NIK97_00945: DNA polymerase III subunit chi [K02339; EC 2.7.7.7]
dnaN (NIK97_09390): DNA polymerase III subunit beta [K02338; EC 2.7.7.7]
dnaN (NIK97_20640): DNA polymerase III subunit beta [K02338; EC 2.7.7.7]
NIK97_11740: replicative DNA helicase [K02314; EC 5.6.2.3]
dnaG (NIK97_05140): DNA primase [K02316; EC 2.7.7.101]
ssb (NIK97_02690): single-stranded DNA-binding protein [K03111]
rnhA (NIK97_11870): ribonuclease HI [K03469; EC 3.1.26.4]
NIK97_11470: ribonuclease HII [K03470; EC 3.1.26.4]
polA (NIK97_10020): DNA polymerase I [K02335; EC 2.7.7.7]
ligA (NIK97_04815): NAD-dependent DNA ligase LigA [K01972; EC 6.5.1.2]

This pathway is DNA replication - Brucella pseudintermedia.
KEGG pathway bpsn03030
Class: Genetic Information Processing > Replication and repair
